Path2Models BMID000000141820: Reactions with no subsystem (part 2 of 8)
Organism: Azospirillum sp. (strain B510)
1015 reactions and 1268 genes.

136. MNXR23875_i, EC 4.2.1.59
   H2O + a trans dodec-2-enoyl-[acp] <=> a (R)-3-hydroxydodecanoyl-[acp]  (intracellular)
   Genes: MetaCyc_GBYD_5687_MONOMER or MetaCyc_GBYD_5081_MONOMER or MetaCyc_GBYD_4253_MONOMER or MetaCyc_GBYD_4475_MONOMER or MetaCyc_GBYD_4074_MONOMER or MetaCyc_GBYD_2655_MONOMER

137. MNXR62224_i, EC 1.2.1.31
   2 H2O + NADP(+) + L-1-piperideine-6-carboxylate <=> H(+) + L-2-aminoadipate + NADPH  (intracellular)
   Genes: MetaCyc_GBYD_6307_MONOMER

138. MNXR23091_i, EC 1.2.1.-
   2 H2O + L-1-piperideine-6-carboxylate + NAD(+) <=> H(+) + NADH(2-) + L-2-aminoadipate  (intracellular)
   Genes: MetaCyc_GBYD_4825_MONOMER

139. MNXR62675_i, EC 1.2.1.-
   H(+) + NADH(2-) + propanoyl-CoA <=> CoA + NAD(+) + propanal  (intracellular)
   Genes: MetaCyc_GBYD_3772_MONOMER

140. MNXR26379_i, EC 1.17.1.4
   2 H(+) + NADH(2-) + urate <=> 9H-xanthine + H2O + NAD(+)  (intracellular)
   Genes: MetaCyc_GBYD_4969_MONOMER or MetaCyc_GBYD_5218_MONOMER or MetaCyc_GBYD_5219_MONOMER or MetaCyc_GBYD_4077_MONOMER or MetaCyc_GBYD_1558_MONOMER

141. MNXR62331_i, EC 1.2.1.27
   H(+) + NADH(2-) + bicarbonate + propanoyl-CoA <=> CoA + H2O + NAD(+) + (S)-methylmalonate semialdehyde  (intracellular)

142. RXN-14056
   (R)-methylmalonate-semialdehyde <=> (S)-methylmalonate semialdehyde  (intracellular)

143. MNXR62107_i, EC 1.8.1.-
   H2O + NAD(+) + a primary alcohol <=> H(+) + NADH(2-) + alkyl hydroperoxide  (intracellular)
   Genes: MetaCyc_GBYD_5372_MONOMER or MetaCyc_GBYD_5049_MONOMER or MetaCyc_GBYD_2276_MONOMER or MetaCyc_GBYD_2564_MONOMER

144. MNXR61450_i, EC 1.11.1.15
   [protein]-disulfide + H2O + a primary alcohol <=> alkyl hydroperoxide + 2 peptidyl-cysteine  (intracellular)
   Genes: MetaCyc_GBYD_5371_MONOMER or MetaCyc_GBYD_3218_MONOMER or MetaCyc_GBYD_1565_MONOMER

145. MNXR63926_i, EC 1.11.1.15
   thioredoxin + alkyl hydroperoxide <=> thioredoxin disulfide + H2O + a primary alcohol  (intracellular)
   Genes: MetaCyc_GBYD_5371_MONOMER or MetaCyc_GBYD_3218_MONOMER or MetaCyc_GBYD_1565_MONOMER

146. MNXR37387_i, EC 1.1.2.8
   a primary alcohol + 2 an oxidized cytochrome c550 <=> aldehyde + 2 a reduced cytochrome c550  (intracellular)
   Genes: MetaCyc_GBYD_3943_MONOMER

147. aldehyde:ferredoxin oxidoreductase, EC 1.2.7.5
   3 H(+) + 2 reduced ferredoxin + fatty acid anion <=> 2 oxidized ferredoxin + H2O + aldehyde  (intracellular)
   Genes: MetaCyc_GBYD_4577_MONOMER

148. aldehyde:NADP+ oxidoreductase, EC 1.2.1.4, 1.2.1.5
   H2O + aldehyde + NADP(+) <=> 2 H(+) + NADPH + fatty acid anion  (intracellular)
   Genes: MetaCyc_GBYD_5439_MONOMER or MetaCyc_GBYD_4477_MONOMER or MetaCyc_GBYD_4084_MONOMER

149. Monocarboxylic acid amide amidohydrolase, EC 3.5.1.4
   H2O + monocarboxylic acid amide <=> H(+) + NH4(+) + fatty acid anion  (intracellular)
   Genes: MetaCyc_GBYD_4530_MONOMER or MetaCyc_GBYD_4466_MONOMER or MetaCyc_GBYD_2781_MONOMER

150. Acyl phosphate phosphohydrolase, EC 3.6.1.7
   H(+) + fatty acid anion + phosphate <=> acyl monophosphate + H2O  (intracellular)
   Genes: MetaCyc_GBYD_450_MONOMER

151. MNXR63220_i, EC 1.2.1.3
   H2O + fatty aldehyde + NAD(+) <=> H(+) + NADH(2-) + fatty acid anion  (intracellular)
   Genes: MetaCyc_GBYD_6232_MONOMER or MetaCyc_GBYD_5571_MONOMER or MetaCyc_GBYD_5674_MONOMER or MetaCyc_GBYD_4825_MONOMER or MetaCyc_GBYD_4851_MONOMER or MetaCyc_GBYD_5063_MONOMER or MetaCyc_GBYD_4468_MONOMER or MetaCyc_GBYD_4732_MONOMER

152. N-Acyl-D-amino acid amidohydrolase, EC 3.5.1.81
   H2O + a N-acyl-D-amino acid <=> fatty acid anion + a D-amino acid  (intracellular)
   Genes: MetaCyc_GBYD_3787_MONOMER

153. Carboxylic-ester hydrolase, EC 3.1.1.1
   H(+) + fatty acid anion + a primary alcohol <=> carboxylic ester + H2O  (intracellular)
   Genes: MetaCyc_GBYD_4738_MONOMER or MetaCyc_GBYD_3647_MONOMER or MetaCyc_GBYD_1114_MONOMER

154. MNXR61847_i, EC 2.8.3.8
   acetate + a 2,3,4-saturated fatty acyl CoA <=> acetyl-CoA(4-) + fatty acid anion  (intracellular)
   Genes: MetaCyc_GBYD_5295_MONOMER

155. Acyl-CoA hydrolase, EC 3.1.2.18, 3.1.2.19, 3.1.2.20
   H2O + acyl-CoA <=> H(+) + CoA + fatty acid anion  (intracellular)
   Genes: MetaCyc_GBYD_1668_MONOMER

156. MNXR63930_i, EC 6.2.1.20
   ATP + fatty acid anion + holo-[acyl-carrier protein] <=> diphosphate(3-) + AMP + a 2,3,4-saturated fatty acyl-[acp]  (intracellular)
   Genes: MetaCyc_GBYD_5724_MONOMER

157. MNXR63931_i, EC 2.3.1.51
   a 1,2-diacylglycerol-3-phosphate + holo-[acyl-carrier protein] <=> 1-acyl-sn-glycerol 3-phosphate + a 2,3,4-saturated fatty acyl-[acp]  (intracellular)
   Genes: MetaCyc_GBYD_5289_MONOMER

158. acyl-ACP:1-acyl-sn-glycerol-3-phosphate 2-O-acyltransferase, EC 2.3.1.51
   a 1,2-diacylglycerol-3-phosphate + holo-[acyl-carrier protein] <=> 1-acyl-sn-glycerol 3-phosphate + acyl-[acyl-carrier protein]  (intracellular)
   Genes: MetaCyc_GBYD_51_MONOMER or MetaCyc_GBYD_5289_MONOMER

159. acyl-ACP:sn-glycerol-3-phosphate 1-O-acyltransferase, EC 2.3.1.15
   sn-glycerol 3-phosphate(2-) + acyl-[acyl-carrier protein] <=> 1-acyl-sn-glycerol 3-phosphate + holo-[acyl-carrier protein]  (intracellular)

160. MNXR62757_i, EC 2.3.1.181
   holo-[acyl-carrier protein] + a [glycine-cleavage complex H protein] N6-octanoyl-L-lysine <=> an octanoyl-[acp] + glycine cleavage system lipoyl carrier  (intracellular)
   Genes: MetaCyc_GBYD_453_MONOMER

161. MNXR63989_i, EC 2.3.1.181
   an octanoyl-[acp] + lipoylprotein <=> a [lipoyl-carrier protein] N6-octanoyl-L-lysine + holo-[acyl-carrier protein]  (intracellular)
   Genes: MetaCyc_GBYD_453_MONOMER

162. MNXR62756_i, EC 2.3.1.-
   a [glycine-cleavage complex H protein] N6-octanoyl-L-lysine + lipoylprotein <=> a [lipoyl-carrier protein] N6-octanoyl-L-lysine + glycine cleavage system lipoyl carrier  (intracellular)

163. MNXR63877_i
   ATP + octanoate + lipoylprotein <=> diphosphate(3-) + AMP + a [lipoyl-carrier protein] N6-octanoyl-L-lysine  (intracellular)

164. MNXR63990_i, EC 2.8.1.8
   2 5'-deoxyadenosine + 2 L-methionine zwitterion + a [lipoyl-carrier protein] N6-lipoyl-L-lysine <=> 2 S-adenosyl-L-methionine + a [lipoyl-carrier protein] N6-octanoyl-L-lysine + 2 hydrogen sulfide  (intracellular)
   Genes: MetaCyc_GBYD_919_MONOMER or MetaCyc_GBYD_1541_MONOMER

165. MNXR23702_i, EC 2.1.1.163
   H(+) + menaquinol-9 + S-adenosyl-L-homocysteine <=> S-adenosyl-L-methionine + demethylmenaquinol-9  (intracellular)
   Genes: MetaCyc_GBYD_3900_MONOMER

166. MNXR23774_i, EC 2.1.1.163
   H(+) + menaquinol-11 + S-adenosyl-L-homocysteine <=> S-adenosyl-L-methionine + demethylmenaquinol-11  (intracellular)
   Genes: MetaCyc_GBYD_3900_MONOMER

167. MNXR19361_i, EC 2.1.1.77
   H(+) + S-adenosyl-L-homocysteine + a protein L-β-isoaspartate α-methyl ester <=> S-adenosyl-L-methionine + a [protein]-L-β-isoaspartate  (intracellular)
   Genes: MetaCyc_GBYD_1325_MONOMER or MetaCyc_GBYD_1474_MONOMER

168. MNXR23778_i, EC 2.1.1.163
   H(+) + menaquinol-13 + S-adenosyl-L-homocysteine <=> S-adenosyl-L-methionine + demethylmenaquinol-13  (intracellular)
   Genes: MetaCyc_GBYD_3900_MONOMER

169. MNXR23775_i, EC 2.1.1.163
   H(+) + menaquinol-12 + S-adenosyl-L-homocysteine <=> S-adenosyl-L-methionine + demethylmenaquinol-12  (intracellular)
   Genes: MetaCyc_GBYD_3900_MONOMER

170. MNXR23690_i, EC 2.1.1.163
   H(+) + menaquinone-7 + S-adenosyl-L-homocysteine <=> demethylmenaquinone-7 + S-adenosyl-L-methionine  (intracellular)

171. MNXR61903_i, EC 2.1.1.80
   S-adenosyl-L-methionine + peptidyl-glutamate <=> a protein-L-glutamate--O5-methyl-ester + S-adenosyl-L-homocysteine  (intracellular)
   Genes: MetaCyc_GBYD_5862_MONOMER or MetaCyc_GBYD_5585_MONOMER or MetaCyc_GBYD_5630_MONOMER or MetaCyc_GBYD_5273_MONOMER or MetaCyc_GBYD_3267_MONOMER or MetaCyc_GBYD_3840_MONOMER or MetaCyc_GBYD_2387_MONOMER

172. MNXR36762_i, EC 2.1.1.201
   H(+) + 5-methoxy-2-methyl-3-octaprenylhydroquinone + S-adenosyl-L-homocysteine <=> S-adenosyl-L-methionine + 6-methoxy-2-octaprenylhydroquinone  (intracellular)
   Genes: MetaCyc_GBYD_2648_MONOMER

173. MNXR57577_i, EC 4.1.99.17
   3 H(+) + 5'-deoxyadenosine + formate + L-methionine zwitterion + 4-amino-2-methyl-5-phosphonatomethylpyrimidine(2-) + carbon monoxide <=> S-adenosyl-L-methionine + 5-amino-1-(5-phosphonato-D-ribosyl)imidazol-3-ium  (intracellular)
   Genes: MetaCyc_GBYD_540_MONOMER

174. RXN-13824
   precorrin-6B + S-adenosyl-L-methionine <=> precorrin-7: C44H52N4O14 + S-adenosyl-L-homocysteine + CO(2) + 3 H(+)  (intracellular)
   Genes: MetaCyc_GBYD_5618_MONOMER

175. RXN-13826
   precorrin-7: C44H52N4O14 + S-adenosyl-L-methionine <=> precorrin-8X(7-) + S-adenosyl-L-homocysteine + 2 H(+)  (intracellular)

176. S-Adenosyl-L-methionine:unsaturated-phospholipid methyltransferase (cyclizing), EC 2.1.1.79
   H(+) + S-adenosyl-L-homocysteine + a phospholipid cyclopropane fatty acid <=> a phospholipid olefinic fatty acid + S-adenosyl-L-methionine  (intracellular)
   Genes: MetaCyc_GBYD_5470_MONOMER or MetaCyc_GBYD_1707_MONOMER

177. MNXR35271_i, EC 2.1.1.64
   H(+) + S-adenosyl-L-homocysteine + ubiquinol-9 <=> S-adenosyl-L-methionine + 3-demethylubiquinol-9  (intracellular)
   Genes: MetaCyc_GBYD_115_MONOMER

178. MNXR23718_i, EC 2.1.1.64
   H(+) + ubiquinol-7 + S-adenosyl-L-homocysteine <=> S-adenosyl-L-methionine + 3-demethylubiquinol-7  (intracellular)
   Genes: MetaCyc_GBYD_115_MONOMER

179. MNXR1632_i, EC 2.1.1.64
   H(+) + S-adenosyl-L-homocysteine + ubiquinol-8 <=> S-adenosyl-L-methionine + 3-demethylubiquinol-8  (intracellular)
   Genes: MetaCyc_GBYD_3793_MONOMER

180. MNXR62055_i, EC 1.14.-.-
   H2O + 3-demethylubiquinol-8 + an oxidized electron acceptor <=> 5-methoxy-2-methyl-3-octaprenylhydroquinone + AH2 + dioxygen  (intracellular)
   Genes: MetaCyc_GBYD_5353_MONOMER

181. MNXR63686_i, EC 1.1.1.-
   H(+) + 2-dehydro-L-idonate + AH2 <=> L-sorbosone 2,6-lactone + H2O + an oxidized electron acceptor  (intracellular)
   Genes: MetaCyc_GBYD_5279_MONOMER or MetaCyc_GBYD_2471_MONOMER

182. MNXR63616_i
   L-xylo-hexos-2-ulose <=> L-sorbosone 2,6-lactone  (intracellular)

183. MNXR63618_i
   H(+) + ascorbate + AH2 <=> L-sorbosone 1,4-lactone + an oxidized electron acceptor  (intracellular)
   Genes: MetaCyc_GBYD_5279_MONOMER or MetaCyc_GBYD_2471_MONOMER

184. MNXR63617_i
   L-xylo-hexos-2-ulose <=> L-sorbosone 1,4-lactone  (intracellular)

185. MNXR58323_i, EC 1.14.19.-, 1.14.19.6
   2 H2O + linoleate + an oxidized electron acceptor <=> AH2 + oleate + dioxygen  (intracellular)
   Genes: MetaCyc_GBYD_3055_MONOMER or MetaCyc_GBYD_1151_MONOMER

186. MNXR62255_i
   2 H(+) + ascorbate + an oxidized electron acceptor <=> AH2 + Ascorbate radical  (intracellular)

187. MNXR61977_i, EC 1.14.99.3
   2 H(+) + 3 AH2 + heme b + 3 dioxygen <=> Fe(2+) + 3 H2O + biliverdin(2-) + carbon monoxide + 3 an oxidized electron acceptor  (intracellular)
   Genes: MetaCyc_GBYD_332_MONOMER

188. MNXR61462_i, EC 1.2.2.4
   2 H(+) + 2 ferrocytochrome b-561 + CO(2) <=> 2 ferricytochrome b-561 + H2O + carbon monoxide  (intracellular)
   Genes: MetaCyc_GBYD_3392_MONOMER or MetaCyc_GBYD_1098_MONOMER

189. MNXR57132_i, EC 1.2.7.4
   H(+) + CO(2) + reduced ferredoxin <=> oxidized ferredoxin + H2O + carbon monoxide  (intracellular)
   Genes: MetaCyc_GBYD_3392_MONOMER or MetaCyc_GBYD_1098_MONOMER

190. MNXR57227_i, EC 1.13.11.53
   H(+) + 3-(methylthio)propionate + formate + carbon monoxide <=> dioxygen + 1,2-dihydroxy-3-keto-5-methylthiopentene  (intracellular)
   Genes: MetaCyc_GBYD_1470_MONOMER

191. superoxide:superoxide oxidoreductase, EC 1.15.1.1
   2 H(+) + 2 superoxide <=> hydrogen peroxide + dioxygen  (intracellular)
   Genes: MetaCyc_GBYD_1481_MONOMER or MetaCyc_GBYD_2529_MONOMER

192. MNXR61914_i, EC 1.9.3.1
   2 H2O + 4 ferricytochrome c <=> 4 a reduced c-type cytochrome + dioxygen  (intracellular)
   Genes: MetaCyc_GBYD_4952_MONOMER or MetaCyc_GBYD_1247_MONOMER or MetaCyc_GBYD_1248_MONOMER or MetaCyc_GBYD_1251_MONOMER

193. MNXR61976_i, EC 1.7.2.-
   H2O + 2 ferricytochrome c + hydroxylamine <=> 5 H(+) + nitrite + 2 a reduced c-type cytochrome  (intracellular)

194. MNXR63084_i
   a reduced c-type cytochrome + an oxidized cytochrome c554 <=> a reduced cytochrome c554 + ferricytochrome c  (intracellular)

195. MNXR63083_i, EC 1.7.2.-
   3 H(+) + a reduced c-type cytochrome + nitric oxide <=> ferricytochrome c + hydroxylamine  (intracellular)

196. MNXR62554_i, EC 1.7.2.4
   H2O + 2 ferricytochrome c + dinitrogen <=> 2 H(+) + 2 a reduced c-type cytochrome + dinitrogen oxide  (intracellular)

197. MNXR61920_i, EC 1.1.2.4
   2 H(+) + 2 a reduced c-type cytochrome + pyruvate <=> 2 ferricytochrome c + (R)-lactate  (intracellular)
   Genes: MetaCyc_GBYD_926_MONOMER

198. MNXR61471_i, EC 1.7.2.2
   7 H(+) + nitrite + 6 a reduced c-type cytochrome <=> NH4(+) + 2 H2O + 6 ferricytochrome c  (intracellular)

199. MNXR62050_i, EC 1.7.2.5
   H2O + 2 ferricytochrome c + dinitrogen oxide <=> 2 H(+) + 2 a reduced c-type cytochrome + 2 nitric oxide  (intracellular)
   Genes: MetaCyc_GBYD_4948_MONOMER or MetaCyc_GBYD_4949_MONOMER

200. MNXR61915_i, EC 1.11.1.5
   2 H2O + 2 ferricytochrome c <=> 2 a reduced c-type cytochrome + hydrogen peroxide  (intracellular)
   Genes: MetaCyc_GBYD_191_MONOMER

201. MNXR62051_i, EC 1.7.2.1
   H2O + nitric oxide + ferricytochrome c <=> 2 H(+) + nitrite + a reduced c-type cytochrome  (intracellular)
   Genes: MetaCyc_GBYD_4946_MONOMER

202. MNXR61999_i, EC 1.1.2.3
   (S)-lactate + 2 ferricytochrome c <=> 2 a reduced c-type cytochrome + pyruvate  (intracellular)
   Genes: MetaCyc_GBYD_3273_MONOMER

203. MNXR61449_i, EC 1.10.2.2
   2 a reduced c-type cytochrome + L-glutamine residue <=> an ubiquinol + 2 ferricytochrome c  (intracellular)
   Genes: MetaCyc_GBYD_5232_MONOMER or MetaCyc_GBYD_5233_MONOMER or MetaCyc_GBYD_5234_MONOMER

204. MNXR63907_i, EC 1.10.3.10
   8 H(+) + 2 H2O + 2 L-glutamine residue <=> 8 H(+) + 2 an ubiquinol + dioxygen  (intracellular)
   Genes: MetaCyc_GBYD_5944_MONOMER or MetaCyc_GBYD_5945_MONOMER or MetaCyc_GBYD_5946_MONOMER or MetaCyc_GBYD_812_MONOMER or MetaCyc_GBYD_813_MONOMER

205. MNXR62045_i, EC 1.6.5.3
   5 H(+) + NADH(2-) + L-glutamine residue <=> 4 H(+) + an ubiquinol + NAD(+)  (intracellular)
   Genes: MetaCyc_GBYD_4864_MONOMER or MetaCyc_GBYD_4172_MONOMER or MetaCyc_GBYD_4372_MONOMER or MetaCyc_GBYD_4543_MONOMER or MetaCyc_GBYD_4545_MONOMER or MetaCyc_GBYD_4579_MONOMER or MetaCyc_GBYD_4580_MONOMER or MetaCyc_GBYD_4581_MONOMER or MetaCyc_GBYD_4582_MONOMER or MetaCyc_GBYD_4584_MONOMER or MetaCyc_GBYD_4585_MONOMER or MetaCyc_GBYD_2965_MONOMER or MetaCyc_GBYD_2168_MONOMER or MetaCyc_GBYD_2169_MONOMER or MetaCyc_GBYD_2170_MONOMER or MetaCyc_GBYD_2171_MONOMER or MetaCyc_GBYD_2172_MONOMER or MetaCyc_GBYD_2173_MONOMER or MetaCyc_GBYD_2174_MONOMER or MetaCyc_GBYD_2175_MONOMER or MetaCyc_GBYD_2176_MONOMER or MetaCyc_GBYD_2177_MONOMER or MetaCyc_GBYD_2178_MONOMER or MetaCyc_GBYD_2179_MONOMER or MetaCyc_GBYD_2180_MONOMER or MetaCyc_GBYD_2181_MONOMER or MetaCyc_GBYD_2635_MONOMER or MetaCyc_GBYD_104_MONOMER

206. MNXR63940_i, EC 1.7.99.4
   nitrite + H2O + L-glutamine residue <=> an ubiquinol + nitrate  (intracellular)
   Genes: MetaCyc_GBYD_271_MONOMER or MetaCyc_GBYD_272_MONOMER or MetaCyc_GBYD_273_MONOMER or MetaCyc_GBYD_6162_MONOMER

207. MNXR64189_i, EC 1.3.5.1
   succinate(2-) + L-glutamine residue <=> an ubiquinol + fumarate(2-)  (intracellular)
   Genes: MetaCyc_GBYD_175_MONOMER or MetaCyc_GBYD_177_MONOMER or MetaCyc_GBYD_178_MONOMER

208. MNXR61470_i, EC 1.5.5.1
   a reduced electron-transfer flavoprotein + L-glutamine residue <=> an ubiquinol + an oxidized electron-transfer flavoprotein  (intracellular)
   Genes: MetaCyc_GBYD_6028_MONOMER

209. MNXR61961_i, EC 1.1.5.2
   beta-D-glucose + L-glutamine residue <=> an ubiquinol + D-glucono-1,5-lactone  (intracellular)
   Genes: MetaCyc_GBYD_5969_MONOMER

210. MNXR63858_i, EC 1.3.8.4
   an oxidized electron-transfer flavoprotein + isovaleryl-CoA <=> a reduced electron-transfer flavoprotein + 3-methylcrotonyl-CoA  (intracellular)
   Genes: MetaCyc_GBYD_4275_MONOMER or MetaCyc_GBYD_3174_MONOMER

211. MNXR62076_i, EC 1.3.8.-
   an oxidized electron-transfer flavoprotein + propanoyl-CoA <=> a reduced electron-transfer flavoprotein + acryloyl-CoA(4-)  (intracellular)

212. MNXR20309_i, EC 1.5.8.4
   H2O + an oxidized electron-transfer flavoprotein + N,N-dimethylglycine zwitterion <=> a reduced electron-transfer flavoprotein + sarcosine + formaldehyde  (intracellular)

213. MNXR20180_i, EC 1.3.8.1
   crotonoyl-CoA(4-) + a reduced electron-transfer flavoprotein <=> an oxidized electron-transfer flavoprotein + butanoyl-CoA  (intracellular)

214. MNXR36760_i, EC 1.3.8.5
   an oxidized electron-transfer flavoprotein + 2-methylbutanoyl-CoA <=> a reduced electron-transfer flavoprotein + 2-methylbut-2-enoyl-CoA  (intracellular)

215. MNXR20413_i, EC 1.3.8.-
   an oxidized electron-transfer flavoprotein + glutaryl-CoA(5-) <=> a reduced electron-transfer flavoprotein + trans-glutaconyl-CoA  (intracellular)
   Genes: MetaCyc_GBYD_5701_MONOMER

216. MNXR20414_i, EC 1.3.8.6
   CO(2) + crotonoyl-CoA(4-) + a reduced electron-transfer flavoprotein <=> an oxidized electron-transfer flavoprotein + glutaryl-CoA(5-)  (intracellular)
   Genes: MetaCyc_GBYD_5701_MONOMER

217. MNXR63112_i, EC 1.3.8.7
   an oxidized electron-transfer flavoprotein + decanoyl-CoA <=> a reduced electron-transfer flavoprotein + trans-dec-2-enoyl-CoA  (intracellular)
   Genes: MetaCyc_GBYD_5959_MONOMER or MetaCyc_GBYD_4339_MONOMER or MetaCyc_GBYD_3014_MONOMER or MetaCyc_GBYD_3176_MONOMER or MetaCyc_GBYD_4057_MONOMER or MetaCyc_GBYD_4058_MONOMER or MetaCyc_GBYD_4096_MONOMER or MetaCyc_GBYD_515_MONOMER or MetaCyc_GBYD_2652_MONOMER

218. MNXR62459_i, EC 1.3.8.7
   an oxidized electron-transfer flavoprotein + a medium-chain 2,3,4-saturated fatty acyl CoA <=> a reduced electron-transfer flavoprotein + a medium-chain trans-2,3-dehydroacyl-CoA  (intracellular)
   Genes: MetaCyc_GBYD_5959_MONOMER or MetaCyc_GBYD_4339_MONOMER or MetaCyc_GBYD_3014_MONOMER or MetaCyc_GBYD_3176_MONOMER or MetaCyc_GBYD_4057_MONOMER or MetaCyc_GBYD_4058_MONOMER or MetaCyc_GBYD_4096_MONOMER or MetaCyc_GBYD_515_MONOMER or MetaCyc_GBYD_2652_MONOMER

219. MNXR61857_i, EC 1.3.8.-
   an oxidized electron-transfer flavoprotein + a 2,3,4-saturated fatty acyl CoA <=> a reduced electron-transfer flavoprotein + a trans-2-enoyl-CoA  (intracellular)
   Genes: MetaCyc_GBYD_5959_MONOMER or MetaCyc_GBYD_4339_MONOMER or MetaCyc_GBYD_3014_MONOMER or MetaCyc_GBYD_3176_MONOMER or MetaCyc_GBYD_4057_MONOMER or MetaCyc_GBYD_4058_MONOMER or MetaCyc_GBYD_4096_MONOMER or MetaCyc_GBYD_515_MONOMER or MetaCyc_GBYD_2652_MONOMER

220. MNXR24757_i, EC 1.5.8.3
   H2O + an oxidized electron-transfer flavoprotein + sarcosine <=> a reduced electron-transfer flavoprotein + glycine + formaldehyde  (intracellular)

221. MNXR22261_i, EC 1.4.3.19
   H(+) + 2-iminoacetate + hydrogen peroxide <=> glycine + dioxygen  (intracellular)
   Genes: MetaCyc_GBYD_458_MONOMER

222. MNXR36124_i, EC 3.4.11.2
   S-alkyl-L-cysteine + glycine <=> a [Cys-Gly]-S-conjugate + H2O  (intracellular)
   Genes: MetaCyc_GBYD_3394_MONOMER

223. MNXR35949_i, EC 3.4.19.9
   H2O + a glutathione-toxin conjugate <=> a [Cys-Gly]-S-conjugate + L-glutamate  (intracellular)
   Genes: MetaCyc_GBYD_2409_MONOMER

224. L-glutamate:ferredoxin oxidoreductase (deaminating), EC 1.4.7.1
   3 H(+) + NH4(+) + 2 reduced ferredoxin + 2-oxoglutarate <=> 2 oxidized ferredoxin + H2O + L-glutamate  (intracellular)
   Genes: MetaCyc_GBYD_3923_MONOMER

225. plastocyanin:ferredoxin oxidoreductase (light-dependent), EC 1.97.1.12
   reduced ferredoxin + an oxidized plastocyanin <=> oxidized ferredoxin + hnu + a reduced plastocyanin  (intracellular)
   Genes: MetaCyc_GBYD_2506_MONOMER

226. MNXR26753_i, EC 1.10.3.9
   2 plastoquinol-9 + dioxygen <=> 2 plastoquinone-9 + 2 H2O + 4 hnu  (intracellular)

227. MNXR62581_i, EC 1.6.5.2
   H(+) + plastoquinone-9 + NADPH <=> plastoquinol-9 + NADP(+)  (intracellular)

228. Plastoquinol:oxidized-plastocyanin oxidoreductase, EC 1.10.9.1, 1.10.99.1
   2 H(+) + plastoquinol-9 + 2 an oxidized plastocyanin <=> 4 H(+) + plastoquinone-9 + 2 a reduced plastocyanin  (intracellular)

229. MNXR62624_i, EC 1.1.1.36
   H(+) + β-ketovaleryl-CoA + NADPH <=> (R)-3-hydroxyvaleryl-CoA + NADP(+)  (intracellular)
   Genes: MetaCyc_GBYD_2351_MONOMER

230. Octadecanal alkane-lyase, EC 4.1.99.5
   H2O + heptadecane + formate + 2 NADP(+) <=> H(+) + octadecanal + dioxygen + 2 NADPH  (intracellular)

231. MNXR62898_i, EC 4.1.99.-
   H2O + octadecanal <=> H(+) + heptadecane + formate  (intracellular)

232. MNXR61948_i, EC 3.1.2.10
   H2O + formyl-CoA <=> H(+) + CoA + formate  (intracellular)

233. Formyl-L-methionyl peptide amidohydrolase, EC 3.5.1.88
   H2O + formyl-L-methionyl peptide <=> H(+) + formate + methionyl peptide  (intracellular)
   Genes: MetaCyc_GBYD_1966_MONOMER or MetaCyc_GBYD_2447_MONOMER

234. MNXR63351_i
   2 H(+) + H2O + dioxygen + 4-Imidazolone-5-propanoate <=> NH4(+) + formate + 4-oxoglutaramate  (intracellular)

235. MNXR22864_i
   H2O + formyl-isoglutamine <=> formate + L-isoglutamine  (intracellular)

236. glycinamide ribonucleotide transformylase, EC 2.1.2.-
   H(+) + N(2)-formyl-N(1)-(5-phospho-D-ribosyl)glycinamide(2-) + ADP + phosphate <=> ATP + formate + N(1)-(5-phospho-D-ribosyl)glycinamide(1-)  (intracellular)
   Genes: MetaCyc_GBYD_4896_MONOMER

237. MNXR37985_i
   H2O + 4-deoxy-4-formamido-α-L-arabinopyranosyl ditrans,octacis-undecaprenyl phosphate <=> 4-amino-4-deoxy-alpha-L-arabinopyranosyl ditrans,octacis-undecaprenyl phosphate + formate  (intracellular)

238. MNXR63857_i, EC 2.4.2.43
   2 4-amino-4-deoxy-alpha-L-arabinopyranosyl ditrans,octacis-undecaprenyl phosphate + Kdo2-lipid A(6-) <=> (beta-L-Ara4N)2-(KDO)2-lipid A(2-) + 2 ditrans,octacis-undecaprenyl phosphate  (intracellular)

239. MNXR61617_i, EC 2.7.8.6
   UMP(2-) + α-D-galactosyl-diphosphoundecaprenol <=> ditrans,octacis-undecaprenyl phosphate + UDP-alpha-D-galactose  (intracellular)
   Genes: MetaCyc_GBYD_5483_MONOMER or MetaCyc_GBYD_3653_MONOMER

240. MNXR63867_i, EC 2.7.8.30
   UDP + 4-deoxy-4-formamido-α-L-arabinopyranosyl ditrans,octacis-undecaprenyl phosphate <=> UDP-4-deoxy-4-formamido-beta-L-arabinose + ditrans,octacis-undecaprenyl phosphate  (intracellular)

241. MNXR37391_i, EC 2.7.8.13
   ditrans,octacis-undecaprenyl phosphate + UDP-N-acetylmuramoyl-L-alanyl-γ-D-glutamyl-L-lysyl-D-alanine <=> N-acetylmuramoyl-L-alanyl-γ-D-glutamyl-L-lysyl- D-alanyl-diphosphoundecaprenol + UMP(2-)  (intracellular)
   Genes: MetaCyc_GBYD_2112_MONOMER

242. RXN-14025
   UMP(2-) + H2O <=> uridine + phosphate  (intracellular)
   Genes: MetaCyc_GBYD_1473_MONOMER or MetaCyc_GBYD_4977_MONOMER or MetaCyc_GBYD_3516_MONOMER

243. MNXR6175_i, EC 3.2.2.3
   H2O + uridine <=> uracil + aldehydo-D-ribose  (intracellular)

244. MNXR62118_i, EC 2.7.1.15
   H(+) + ADP + D-ribose 5-phosphate <=> aldehydo-D-ribose + ATP  (intracellular)
   Genes: MetaCyc_GBYD_4352_MONOMER or MetaCyc_GBYD_4457_MONOMER or MetaCyc_GBYD_4700_MONOMER

245. MNXR24255_i
   beta-D-ribose <=> aldehydo-D-ribose  (intracellular)

246. MNXR20082_i, EC 3.2.2.7
   H2O + adenosine <=> adenine + aldehydo-D-ribose  (intracellular)

247. MNXR5507_i, EC 3.2.2.-
   H2O + cytidine <=> aldehydo-D-ribose + cytosine  (intracellular)

248. MNXR22786_i
   H(+) + ribose-1-arsenate + dihydrolipoate <=> lipoate + aldehydo-D-ribose + arsenite(1-)  (intracellular)
   Genes: MetaCyc_GBYD_4684_MONOMER or MetaCyc_GBYD_1067_MONOMER or MetaCyc_GBYD_2808_MONOMER

249. MNXR24028_i, EC 1.20.4.1
   H2O + arsenite(1-) + an oxidized glutaredoxin <=> a reduced glutaredoxin + arsenate(2-)  (intracellular)
   Genes: MetaCyc_GBYD_4684_MONOMER or MetaCyc_GBYD_1067_MONOMER or MetaCyc_GBYD_2808_MONOMER

250. MNXR20655_i, EC 1.8.4.-
   2 glutathione + an oxidized glutaredoxin <=> glutathione disulfide(2-) + a reduced glutaredoxin  (intracellular)

251. MNXR62674_i, EC 1.8.4.9
   3 H(+) + selenous acid + AMP + glutathione disulfide(2-) <=> 2 H(+) + adenosine 5'-phosphoselenate + 2 glutathione  (intracellular)

252. MNXR20437_i, EC 2.5.1.18
   glutathione + RX <=> HX + a glutathione-toxin conjugate  (intracellular)
   Genes: MetaCyc_GBYD_5970_MONOMER or MetaCyc_GBYD_6060_MONOMER or MetaCyc_GBYD_5240_MONOMER or MetaCyc_GBYD_4121_MONOMER or MetaCyc_GBYD_3517_MONOMER or MetaCyc_GBYD_99_MONOMER or MetaCyc_GBYD_168_MONOMER or MetaCyc_GBYD_1373_MONOMER or MetaCyc_GBYD_1486_MONOMER or MetaCyc_GBYD_5423_MONOMER or MetaCyc_GBYD_4850_MONOMER or MetaCyc_GBYD_3208_MONOMER or MetaCyc_GBYD_388_MONOMER or MetaCyc_GBYD_2531_MONOMER

253. MNXR23659_i, EC 2.3.2.2
   hypoglycin A + glutathione <=> hypoglycin B + L-cysteinylglycine  (intracellular)
   Genes: MetaCyc_GBYD_5458_MONOMER or MetaCyc_GBYD_4479_MONOMER

254. S-(2-Hydroxyacyl)glutathione hydrolase, EC 3.1.2.6
   H2O + S-(2-hydroxyacyl)glutathione <=> glutathione + 2-hydroxy carboxylate  (intracellular)
   Genes: MetaCyc_GBYD_6061_MONOMER

255. MNXR37677_i, EC 2.4.2.1
   purine ribonucleoside + arsenate(2-) <=> ribose-1-arsenate + purine nucleobase  (intracellular)
   Genes: MetaCyc_GBYD_3371_MONOMER

256. RXN-14029
   a purine 2'-deoxyribonucleoside: + phosphate <=> purine nucleobase + 2-deoxy-alpha-D-ribose 1-phosphate(2-)  (intracellular)
   Genes: MetaCyc_GBYD_3371_MONOMER

257. MNXR37237_i, EC 2.4.2.1
   purine ribonucleoside + phosphate <=> alpha-D-ribose 1-phosphate(2-) + purine nucleobase  (intracellular)
   Genes: MetaCyc_GBYD_3371_MONOMER

258. MNXR24120_i, EC 2.4.99.17
   2 H(+) + an epoxyqueuosine34 in tRNA + adenine + L-methionine zwitterion <=> a 7-aminomethyl-7-deazaguanosine34 in tRNA + S-adenosyl-L-methionine  (intracellular)
   Genes: MetaCyc_GBYD_2130_MONOMER

259. MNXR63854_i, EC 2.4.2.29
   7-ammoniomethyl-7-deazaguanine + a guanine34 in tRNA <=> a 7-aminomethyl-7-deazaguanosine34 in tRNA + guanine  (intracellular)
   Genes: MetaCyc_GBYD_2131_MONOMER

260. MNXR62085_i, EC 2.4.2.29
   H(+) + queuine + a guanine34 in tRNA <=> guanine + queuosine at position 34 of a tRNA  (intracellular)
   Genes: MetaCyc_GBYD_2131_MONOMER

261. MNXR49556_i
   an epoxyqueuosine34 in tRNA <=> queuosine at position 34 of a tRNA  (intracellular)
   Genes: MetaCyc_GBYD_2133_MONOMER

262. MNXR13760_i, EC 2.1.1.64
   H(+) + S-adenosyl-L-homocysteine + ubiquinol-6 <=> S-adenosyl-L-methionine + 3-demethylubiquinol-6  (intracellular)
   Genes: MetaCyc_GBYD_115_MONOMER

263. MNXR23725_i, EC 2.1.1.64
   H(+) + S-adenosyl-L-homocysteine + ubiquinol-10 <=> S-adenosyl-L-methionine + 3-demethylubiquinol-10  (intracellular)

264. MNXR57578_i, EC 4.1.99.19
   2 H(+) + 2-iminoacetate + 5'-deoxyadenosine + L-methionine zwitterion + 4-methylphenol + an oxidized electron acceptor <=> S-adenosyl-L-methionine + AH2 + L-tyrosine zwitterion  (intracellular)

265. ammonia monooxygenase, EC 1.14.99.39
   H2O + hydroxylamine + an oxidized electron acceptor <=> NH4(+) + AH2 + dioxygen  (intracellular)
   Genes: MetaCyc_GBYD_4904_MONOMER

266. D-amino-acid:(acceptor) oxidoreductase (deaminating), EC 1.4.99.1
   H2O + a D-amino acid + an oxidized electron acceptor <=> H(+) + NH4(+) + AH2 + a 2-oxocarboxylate  (intracellular)
   Genes: MetaCyc_GBYD_6054_MONOMER or MetaCyc_GBYD_6207_MONOMER or MetaCyc_GBYD_3933_MONOMER

267. donor:hydrogen-peroxide oxidoreductase, EC 1.11.1.16, 1.11.1.21, 1.11.1.7
   2 H2O + an oxidized electron acceptor <=> hydrogen peroxide + AH2  (intracellular)
   Genes: MetaCyc_GBYD_4759_MONOMER

268. hydrogen:(acceptor) oxidoreductase, EC 1.12.1.2, 1.12.2.1, 1.12.99.6
   AH2 <=> an oxidized electron acceptor + H2  (intracellular)
   Genes: MetaCyc_GBYD_4942_MONOMER or MetaCyc_GBYD_4943_MONOMER

269. NADPH:acceptor oxidoreductase, EC 1.6.99.1, 1.6.99.6
   H(+) + NADPH + an oxidized electron acceptor <=> AH2 + NADP(+)  (intracellular)
   Genes: MetaCyc_GBYD_5763_MONOMER

270. L-sorbose:acceptor 1-oxidoreductase, EC 1.1.99.32
   AH2 + L-xylo-hexos-2-ulose <=> L-sorbopyranose + an oxidized electron acceptor  (intracellular)
   Genes: MetaCyc_GBYD_4731_MONOMER

271. D-Sorbitol:(acceptor) 1-oxidoreductase, EC 1.1.99.21
   AH2 + L-sorbopyranose <=> D-glucitol + an oxidized electron acceptor  (intracellular)
   Genes: MetaCyc_GBYD_5989_MONOMER

272. NADH:acceptor oxidoreductase, EC 1.6.99.3, 1.6.99.5
   H(+) + NADH(2-) + an oxidized electron acceptor <=> AH2 + NAD(+)  (intracellular)
   Genes: MetaCyc_GBYD_4172_MONOMER or MetaCyc_GBYD_4372_MONOMER or MetaCyc_GBYD_4545_MONOMER or MetaCyc_GBYD_4580_MONOMER or MetaCyc_GBYD_4584_MONOMER or MetaCyc_GBYD_2168_MONOMER or MetaCyc_GBYD_2169_MONOMER or MetaCyc_GBYD_2170_MONOMER or MetaCyc_GBYD_2171_MONOMER or MetaCyc_GBYD_2172_MONOMER or MetaCyc_GBYD_2173_MONOMER or MetaCyc_GBYD_2174_MONOMER or MetaCyc_GBYD_2175_MONOMER or MetaCyc_GBYD_2176_MONOMER or MetaCyc_GBYD_2177_MONOMER or MetaCyc_GBYD_2178_MONOMER or MetaCyc_GBYD_2179_MONOMER or MetaCyc_GBYD_2180_MONOMER or MetaCyc_GBYD_2181_MONOMER or MetaCyc_GBYD_2635_MONOMER or MetaCyc_GBYD_2034_MONOMER